MapMan bin: Protein biosynthesis > organelle machinery > plastidial ribosome biogenesis > plastidial ribosome-associated proteins > hibernation-promoting factor (PSRP1)
Species: Spirodela polyrhiza
Database: MapMan bin assignment (MapMan store resource 545)
Identifier: 17.6.2.4.1
Parent bin: Protein biosynthesis > organelle machinery > plastidial ribosome biogenesis > plastidial ribosome-associated proteins

Genes assigned to this bin (1):
- spipo17g0024100
